Pathway: Chloroalkane and chloroalkene degradation - Plesiomonas shigelloides
KEGG pathway pshi00625
Organism: Plesiomonas shigelloides (Prokaryotes > Bacteria > Enterobacteria > Plesiomonas)
The steps and any description are KEGG's general ones. This genome's genes are matched to them by orthology.
Only part of this genome's gene assignments is listed here.
Class: Metabolism > Xenobiotics biodegradation and metabolism

Reactions:
* trans-3-Chloro-2-propene-1-ol => trans-3-Chloroallyl aldehyde. trans-3-Chloro-2-propene-1-ol + NAD+ <=> trans-3-Chloroallyl aldehyde + NADH + H+ (R05233, EC 1.1.1.1). Catalysed by acetaldehyde dehydrogenase / alcohol dehydrogenase: adhE (SAMEA2665130_1056).
* cis-3-Chloro-2-propene-1-ol => cis-3-Chloroallyl aldehyde. cis-3-Chloro-2-propene-1-ol + NAD+ <=> cis-3-Chloroallyl aldehyde + NADH + H+ (R05234, EC 1.1.1.1). Catalysed by acetaldehyde dehydrogenase / alcohol dehydrogenase: adhE.
